# Tryptophan metabolism - Clinocottus analis (woolly sculpin)
KEGG pathway cana00380
Organism: Clinocottus analis (woolly sculpin) (Eukaryotes > Animals > Fishes > other Teleostei)
Projected from a reference pathway through KEGG orthologs, so not all of it need apply to this organism.
Class: Metabolism > Amino acid metabolism

[Tryptophan metabolism, tryptophan => kynurenine => 2-aminomuconate (module M00038, complete in this genome)]
1) L-Tryptophan => L-Formylkynurenine. L-Tryptophan + Oxygen <=> L-Formylkynurenine (R00678, EC 1.13.11.11, 1.13.11.52). Catalysed by tryptophan 2,3-dioxygenase: tdo2a (137796011); indoleamine 2,3-dioxygenase: ido1 (137779142), 137779789.
2) L-Formylkynurenine => L-Kynurenine. L-Formylkynurenine + H2O <=> Formate + L-Kynurenine (R01959, EC 3.5.1.9). Catalysed by arylformamidase: afmid (137795076).
3) L-Kynurenine => 3-Hydroxy-L-kynurenine. L-Kynurenine + Oxygen + NADPH + H+ <=> 3-Hydroxy-L-kynurenine + NADP+ + H2O (R01960, EC 1.14.13.9). Catalysed by kynurenine 3-monooxygenase: kmo (137779977).
4) 3-Hydroxy-L-kynurenine => 3-Hydroxyanthranilate. 3-Hydroxy-L-kynurenine + H2O <=> 3-Hydroxyanthranilate + L-Alanine (R02668, EC 3.7.1.3). Catalysed by kynureninase: kynu (137794198).
5) 3-Hydroxyanthranilate => 2-Amino-3-carboxymuconate semialdehyde. 3-Hydroxyanthranilate + Oxygen <=> 2-Amino-3-carboxymuconate semialdehyde (R02665, EC 1.13.11.6). Catalysed by 3-hydroxyanthranilate 3,4-dioxygenase: haao (137779623).
6) 2-Amino-3-carboxymuconate semialdehyde => 2-Aminomuconate semialdehyde. 2-Amino-3-carboxymuconate semialdehyde <=> 2-Aminomuconate semialdehyde + CO2 (R04323, EC 4.1.1.45). Catalysed by aminocarboxymuconate-semialdehyde decarboxylase: acmsd (137783171).
7) 2-Aminomuconate semialdehyde => 2-Aminomuconate. 2-Aminomuconate semialdehyde + NAD+ + H2O <=> 2-Aminomuconate + H+ + NADH (R03889, EC 1.2.1.32). Catalysed by aminomuconate-semialdehyde dehydrogenase: aldh8a1 (137785568).

[Melatonin biosynthesis, animals, tryptophan => serotonin => melatonin (module M00037, complete in this genome)]
1) L-Tryptophan => 5-Hydroxy-L-tryptophan. Tetrahydrobiopterin + L-Tryptophan + Oxygen <=> 5-Hydroxy-L-tryptophan + Dihydrobiopterin + H2O (R01814, EC 1.14.16.4). Catalysed by tryptophan 5-monooxygenase: 137782757, tph2 (137799698), tph1a (137804477).
2) 5-Hydroxy-L-tryptophan => Serotonin. 5-Hydroxy-L-tryptophan <=> Serotonin + CO2 (R02701, EC 4.1.1.28). Catalysed by aromatic-L-amino-acid/L-tryptophan decarboxylase: 137788421, ddc (137799562).
3) Serotonin => N-Acetylserotonin. Acetyl-CoA + Serotonin <=> CoA + N-Acetylserotonin (R02911, EC 2.3.1.87). Catalysed by arylalkylamine N-acetyltransferase: 137786432, aanat2 (137786535), aanat1 (137795057).
4) N-Acetylserotonin => Melatonin. S-Adenosyl-L-methionine + N-Acetylserotonin <=> S-Adenosyl-L-homocysteine + Melatonin (R03130, EC 2.1.1.4). Catalysed by acetylserotonin O-methyltransferase: asmt (137783137), asmt2 (137802151).

[Further reactions]
  L-Tryptophan => Tryptamine. L-Tryptophan <=> Tryptamine + CO2 (R00685, EC 4.1.1.105, 4.1.1.28). Catalysed by aromatic-L-amino-acid/L-tryptophan decarboxylase: 137788421, ddc.
  3-Hydroxyanthranilate => Cinnavalininate. 2 3-Hydroxyanthranilate + 4 Oxygen <=> Cinnavalininate + 2 Superoxide + 2 Hydrogen peroxide + 2 H+ (R02670, EC 1.11.1.6). Catalysed by catalase: cat (137803919).
  Indole-3-acetaldehyde => Indole-3-acetate. Indole-3-acetaldehyde + NAD+ + H2O <=> Indole-3-acetate + NADH + H+ (R02678, EC 1.2.1.3). Catalysed by aldehyde dehydrogenase (NAD+): 137781087, aldh16a1 (137786205), 137790385, 137790646, aldh3a2b (137803011); aldehyde dehydrogenase family 9 member A1: aldh9a1b (137779597), aldh9a1a.1 (137793710); aldehyde dehydrogenase family 7 member A1: aldh7a1 (137794545).
  L-Tryptophan => Indolepyruvate. L-Tryptophan + H2O + Oxygen <=> Indolepyruvate + Ammonia + Hydrogen peroxide (R00677, EC 1.4.3.2). Catalysed by L-amino-acid oxidase: il4i1 (137790801), 137792538, 137792539.
  L-Formylkynurenine => Formylanthranilate. L-Formylkynurenine + H2O <=> Formylanthranilate + L-Alanine (R03936, EC 3.7.1.3). Catalysed by kynureninase: kynu.
  Formylanthranilate => Anthranilate. Formylanthranilate + H2O <=> Formate + Anthranilate (R00988, EC 3.5.1.9). Catalysed by arylformamidase: afmid.
  L-Kynurenine => Anthranilate. L-Kynurenine + H2O <=> Anthranilate + L-Alanine (R00987, EC 3.7.1.3). Catalysed by kynureninase: kynu.
  L-Kynurenine => 4-(2-Aminophenyl)-2,4-dioxobutanoate. L-Kynurenine + 2-Oxoglutarate <=> 4-(2-Aminophenyl)-2,4-dioxobutanoate + L-Glutamate (R01956, EC 2.6.1.7). Catalysed by kynurenine---oxoglutarate transaminase / cysteine-S-conjugate beta-lyase / glutamine---phenylpyruvate transaminase: 137793714; kynurenine/2-aminoadipate aminotransferase: aadat (137792186).
  3-Hydroxy-L-kynurenine => 4-(2-Amino-3-hydroxyphenyl)-2,4-dioxobutanoate. 3-Hydroxy-L-kynurenine + 2-Oxoglutarate <=> 4-(2-Amino-3-hydroxyphenyl)-2,4-dioxobutanoate + L-Glutamate (R04171, EC 2.6.1.7). Catalysed by kynurenine---oxoglutarate transaminase / cysteine-S-conjugate beta-lyase / glutamine---phenylpyruvate transaminase: 137793714; kynurenine/2-aminoadipate aminotransferase: aadat.
  3-Hydroxykynurenamine => 4,8-Dihydroxyquinoline. 3-Hydroxykynurenamine + Oxygen <=> 4,8-Dihydroxyquinoline + Ammonia + Hydrogen peroxide (R04907, EC 1.4.3.4). Catalysed by monoamine oxidase: maoa (137783122), si:ch211-127i16.2 (137783862).
  2-Oxoadipate => Glutaryl-CoA. 2-Oxoadipate + CoA + NAD+ <=> Glutaryl-CoA + CO2 + NADH + H+ (R01933, EC 1.2.1.-). Catalysed by dihydrolipoyl dehydrogenase: dldh (137804555); 2-oxoglutarate dehydrogenase E2 component (dihydrolipoamide succinyltransferase): 137785906, dlst (137787740); 2-oxoadipate dehydrogenase E1 component: dhtkd1 (137803857).
  Glutaryl-CoA => Crotonoyl-CoA. Glutaryl-CoA + Electron-transferring flavoprotein <=> Crotonoyl-CoA + Reduced electron-transferring flavoprotein + CO2 (R02488, EC 1.3.8.6). Catalysed by glutaryl-CoA dehydrogenase: 137786782, gcdha (137793246).
  Crotonoyl-CoA => (S)-3-Hydroxybutanoyl-CoA. (S)-3-Hydroxybutanoyl-CoA <=> Crotonoyl-CoA + H2O (R03026, EC 4.2.1.17). Catalysed by enoyl-CoA hydratase: echs1 (137780302); enoyl-CoA hydratase / 3-hydroxyacyl-CoA dehydrogenase / 3,2-trans-enoyl-CoA isomerase: ehhadh (137782971); enoyl-CoA hydratase / long-chain 3-hydroxyacyl-CoA dehydrogenase: hadhab (137788081).
  (S)-3-Hydroxybutanoyl-CoA => Acetoacetyl-CoA. (S)-3-Hydroxybutanoyl-CoA + NAD+ <=> Acetoacetyl-CoA + NADH + H+ (R01975, EC 1.1.1.35). Catalysed by 3-hydroxyacyl-CoA dehydrogenase: hadh (137793026); enoyl-CoA hydratase / 3-hydroxyacyl-CoA dehydrogenase / 3,2-trans-enoyl-CoA isomerase: ehhadh.
  Acetoacetyl-CoA => Acetyl-CoA. 2 Acetyl-CoA <=> CoA + Acetoacetyl-CoA (R00238, EC 2.3.1.9). Catalysed by acetyl-CoA C-acetyltransferase: acat2 (137785706), acat1 (137803105).
  5-Hydroxy-L-tryptophan => 5-Hydroxy-N-formylkynurenine. 5-Hydroxy-L-tryptophan + Oxygen <=> 5-Hydroxy-N-formylkynurenine (R02702, EC 1.13.11.52). Catalysed by indoleamine 2,3-dioxygenase: ido1, 137779789.
  5-Hydroxy-N-formylkynurenine => 5-Hydroxykynurenine. 5-Hydroxy-N-formylkynurenine + H2O <=> 5-Hydroxykynurenine + Formate (R04911, EC 3.5.1.9). Catalysed by arylformamidase: afmid.
  5-Hydroxykynurenine => 5-Hydroxykynurenamine. 5-Hydroxykynurenamine + CO2 <=> 5-Hydroxykynurenine (R04909, EC 4.1.1.28). Catalysed by aromatic-L-amino-acid/L-tryptophan decarboxylase: 137788421, ddc.
  5-Hydroxykynurenamine => 4,6-Dihydroxyquinoline. 5-Hydroxykynurenamine + H2O + Oxygen <=> 4,6-Dihydroxyquinoline + Ammonia + Hydrogen peroxide + H2O (R04908, EC 1.4.3.4). Catalysed by monoamine oxidase: maoa, si:ch211-127i16.2.
  Serotonin => 5-Hydroxyindoleacetaldehyde. Serotonin + H2O + Oxygen <=> 5-Hydroxyindoleacetaldehyde + Ammonia + Hydrogen peroxide (R02908, EC 1.4.3.4). Catalysed by monoamine oxidase: maoa, si:ch211-127i16.2.
  5-Hydroxyindoleacetaldehyde => 5-Hydroxyindoleacetate. 5-Hydroxyindoleacetaldehyde + NAD+ + H2O <=> 5-Hydroxyindoleacetate + H+ + NADH (R04903, EC 1.2.1.3). Catalysed by aldehyde dehydrogenase (NAD+): 137781087, aldh16a1, 137790385, 137790646, aldh3a2b; aldehyde dehydrogenase family 9 member A1: aldh9a1b, aldh9a1a.1; aldehyde dehydrogenase family 7 member A1: aldh7a1.
  5-Hydroxyindoleacetate => 5-Methoxyindoleacetate. S-Adenosyl-L-methionine + 5-Hydroxyindoleacetate <=> S-Adenosyl-L-homocysteine + 5-Methoxyindoleacetate (R04905, EC 2.1.1.4). Catalysed by acetylserotonin O-methyltransferase: asmt, asmt2.
  5-Hydroxyindoleacetaldehyde => 5-Hydroxyindoleacetate. 5-Hydroxyindoleacetaldehyde + Oxygen + H2O <=> 5-Hydroxyindoleacetate + Hydrogen peroxide (R04904, EC 1.2.3.1). Catalysed by aldehyde oxidase: 137793877, 137793964, 137794297.
  Serotonin => Formyl-5-hydroxykynurenamine. Serotonin + Oxygen <=> Formyl-5-hydroxykynurenamine (R02909, EC 1.13.11.52). Catalysed by indoleamine 2,3-dioxygenase: ido1, 137779789.
  Melatonin => Formyl-N-acetyl-5-methoxykynurenamine. Melatonin + Oxygen <=> Formyl-N-acetyl-5-methoxykynurenamine (R03628, EC 1.13.11.52). Catalysed by indoleamine 2,3-dioxygenase: ido1, 137779789.
  Melatonin => 6-Hydroxymelatonin. Melatonin + [Reduced NADPH---hemoprotein reductase] + Oxygen <=> 6-Hydroxymelatonin + [Oxidized NADPH---hemoprotein reductase] + H2O (R03629, EC 1.14.14.1). Catalysed by cytochrome P450 family 1 subfamily B1: cyp1b1 (137779969).
  Tryptamine => Indole-3-acetaldehyde. Tryptamine + H2O + Oxygen <=> Indole-3-acetaldehyde + Ammonia + Hydrogen peroxide (R02173, EC 1.4.3.22, 1.4.3.4). Catalysed by monoamine oxidase: maoa, si:ch211-127i16.2; diamine oxidase: aoc1 (137788993).

[Modules complete in this genome]
  Melatonin biosynthesis, animals, tryptophan => serotonin => melatonin (M00037)
  Tryptophan metabolism, tryptophan => kynurenine => 2-aminomuconate (M00038)
  NAD biosynthesis, tryptophan => quinolinate => NAD (M00912)
